One subsystem of EMBL GEMs Coprothermobacter proteolyticus DSM 5265, a genome-scale metabolic model of Coprothermobacter proteolyticus DSM 5265: 5 reactions and 3 genes.
The model file names no subsystems; reactions are grouped by the subsystem or pathway that their identifiers have in BiGG, VMH, KEGG or MetaCyc, so a group may be only a fragment of its pathway.

1. Hydroxymethylpyrimidine kinase (CTP)
   4-Amino-5-hydroxymethyl-2-methylpyrimidine + CTP -> 4-Amino-2-methyl-5-phosphomethylpyrimidine + CDP + H+  (cytosol)
   Genes: WP_012544408.1

2. Hydroxymethylpyrimidine kinase (UTP)
   4-Amino-5-hydroxymethyl-2-methylpyrimidine + UTP -> 4-Amino-2-methyl-5-phosphomethylpyrimidine + H+ + UDP  (cytosol)
   Genes: WP_012544408.1

3. Hydroxymethylpyrimidine kinase (GTP)
   4-Amino-5-hydroxymethyl-2-methylpyrimidine + GTP -> 4-Amino-2-methyl-5-phosphomethylpyrimidine + GDP + H+  (cytosol)
   Genes: WP_012544408.1

4. 2C-methyl-D-erythritol 2,4 cyclodiphosphate dehydratase
   2-C-methyl-D-erythritol 2,4-cyclodiphosphate + H+ + Ferredoxin (reduced form 4:2) -> 1-hydroxy-2-methyl-2-(E)-butenyl 4-diphosphate + H2O + Ferredoxin (oxidized form 4:2)  (cytosol)
   Genes: WP_012544587.1

5. Phosphopantothenate-cysteine ligase, EC 6.3.2.5
   D-4'-Phosphopantothenate + CTP + L-Cysteine -> N-((R)-4-Phosphopantothenoyl)-L-cysteine + CDP + H+ + Phosphate  (cytosol)
   Genes: WP_012544011.1

Genes: WP_012544408.1, WP_012544587.1, WP_012544011.1

Subsystem: Vitamins and Cofactor Biosynthesis